# OR4Q3
Organism: Homo sapiens
Evidence: text mining, prediction, high-throughput screens or automatic expansion of pathway diagrams; not curated as such by hand
Identifier: Q8NH05
Protein name: Olfactory receptor 4Q3

Text-mined or predicted regulation:
Transcription factors without a cited paper, each regulates transcription of OR4Q3: E2F1 [PAZAR, DoRothEA confidence D]

Intercellular roles and location: cell surface, plasma membrane, receptor, transmembrane